D-alanine biosynthesis in Rufibacter ruber

Class: Amino-acid biosynthesis. Proteins placed by automatic annotation (unreviewed entries).

Sub-pathway: D-alanine from L-alanine
Step 1 of 1: alanine racemase (EC 5.1.1.1). Genes: FHS90_002406 (A0A839GTF2)
  L-alanine = D-alanine [RHEA:20249]
